Mureine biosynthesis in Dissulfurispira thermophila T55J

Genome GCF_014701235.1 (Other_Bacteria); 11 of 11 orthologous groups present.

- MurA, UDP-N-acetylglucosamine enolpyruvyl transferase (COG0766; EC 2.5.1.7): JTV28_RS02470 (WP_203473049.1, 418 aa)
  phosphoenolpyruvate + UDP-N-acetyl-alpha-D-glucosamine = UDP-N-acetyl-3-O-(1-carboxyvinyl)-alpha-D-glucosamine + phosphate
- MurB, UDP-N-acetylmuramate dehydrogenase (COG0812; 1.3.1.98): JTV28_RS04070 (WP_203473335.1, 307 aa)
  UDP-N-acetyl-alpha-D-muramate + NADP(+) = UDP-N-acetyl-3-O-(1-carboxyvinyl)-alpha-D-glucosamine + NADPH + H(+)
- MurC, UDP-N-acetylmuramate-alanine ligase (COG0773; EC 6.3.2.8): JTV28_RS04050 (WP_203473331.1, 462 aa), JTV28_RS04695 (WP_203473445.1, 462 aa)
  UDP-N-acetyl-alpha-D-muramate + L-alanine + ATP = UDP-N-acetyl-alpha-D-muramoyl-L-alanine + ADP + phosphate + H(+)
- MurD, UDP-N-acetylmuramoylalanine-D-glutamate ligase (COG0771; EC 6.3.2.9): JTV28_RS04035 (WP_207105988.1, 477 aa)
  UDP-N-acetyl-alpha-D-muramoyl-L-alanine + D-glutamate + ATP = UDP-N-acetyl-alpha-D-muramoyl-L-alanyl-D-glutamate + ADP + phosphate + H(+)
- MurE, UDP-N-acetylmuramyl tripeptide synthase (COG0769; EC 6.3.2.13): JTV28_RS04015 (WP_203473325.1, 560 aa)
  UDP-N-acetyl-alpha-D-muramoyl-L-alanyl-D-glutamate + meso-2,6-diaminopimelate + ATP = UDP-N-acetyl-alpha-D-muramoyl-L-alanyl-gamma-D-glutamyl-meso-2,6-diaminopimelate + ADP + phosphate + H(+)
- MurF, UDP-N-acetylmuramyl pentapeptide synthase (COG0770; EC 6.3.2.10): JTV28_RS04020 (WP_203473326.1, 466 aa)
  UDP-N-acetyl-alpha-D-muramoyl-L-alanyl-gamma-D-glutamyl-L-lysine + D-alanyl-D-alanine + ATP = UDP-N-acetyl-alpha-D-muramoyl-L-alanyl-gamma-D-glutamyl-L-lysyl-D-alanyl-D-alanine + ADP + phosphate + H(+)
- Rfe, UDP-N-acetylmuramyl pentapeptide phosphotransferase/UDP-N-acetylglucosamine-1-phosphate transferase (COG0472; EC 2.7.8.13): JTV28_RS04025 (WP_203473327.1, 360 aa), JTV28_RS06130 (WP_203471490.1, 366 aa)
  UDP-N-acetyl-alpha-D-muramoyl-L-alanyl-gamma-D-glutamyl-L-lysyl-D-alanyl-D-alanine + di-trans,octa-cis-undecaprenyl phosphate = Mur2Ac(oyl-L-Ala-gamma-D-Glu-L-Lys-D-Ala-D-Ala)-di-trans,octa-cis-undecaprenyl diphosphate + UMP
- MurG, UDP-N-acetylglucosamine:LPS N-acetylglucosamine transferase (COG0707; EC 2.4.1.227): JTV28_RS04045 (WP_203473330.1, 364 aa)
  Mur2Ac(oyl-L-Ala-gamma-D-Glu-L-Lys-D-Ala-D-Ala)-di-trans,octa-cis-undecaprenyl diphosphate + UDP-N-acetyl-alpha-D-glucosamine = beta-D-GlcNAc-(1->4)-Mur2Ac(oyl-L-Ala-gamma-D-Glu-L-Lys-D-Ala-D-Ala)-di-trans,octa-cis-undecaprenyl diphosphate + UDP + H(+)
- MurI, Glutamate racemase (COG0796; EC 5.1.1.3): JTV28_RS04245 (WP_203473364.1, 269 aa)
  L-glutamate = D-glutamate
- DdlA, D-alanine-D-alanine ligase (COG1181; EC 6.3.2.4): JTV28_RS04075 (WP_203473336.1, 312 aa)
  2 D-alanine + ATP = D-alanyl-D-alanine + ADP + phosphate + H(+)
- Alr, Alanine racemase (COG0787; EC 5.1.1.1): JTV28_RS08345 (WP_203471901.1, 381 aa)
  L-alanine = D-alanine
